Organism: Secundilactobacillus malefermentans CBA3618, genome GCF_008033155.1 (Bacilli); 5 of 13 orthologous groups of one pathway present.

- PanE, Ketopantoate reductase (COG1893; EC 1.1.1.169): FGL90_RS01355 (WP_010619681.1, 325 aa)
  (R)-pantoate + NADP(+) = 2-dehydropantoate + NADPH + H(+)
- CoaA, Pantothenate kinase (COG1072; EC 2.7.1.33): FGL90_RS02385 (WP_010619493.1, 307 aa)
  (R)-pantothenate + ATP = (R)-4'-phosphopantothenate + ADP + H(+)
- CoaBC, Phosphopantothenoylcysteine synthetase (COG0452; EC 4.1.1.36;EC 6.3.2.5): FGL90_RS09810 (WP_010619896.1, 401 aa)
  N-[(R)-4-phosphopantothenoyl]-L-cysteine + H(+) = (R)-4'-phosphopantetheine + CO2; (R)-4'-phosphopantothenate + L-cysteine + CTP = N-[(R)-4-phosphopantothenoyl]-L-cysteine + CMP + diphosphate + H(+)
- CoaD, Phosphopantetheine adenylyltransferase (COG0669; EC 2.7.7.3): FGL90_RS00745 (WP_010620059.1, 161 aa)
  (R)-4'-phosphopantetheine + ATP + H(+) = 3'-dephospho-CoA + diphosphate
- CoaE, Dephospho-CoA kinase (COG0237; EC 2.7.1.24): FGL90_RS00255 (WP_010619969.1, 203 aa)
  3'-dephospho-CoA + ATP = ADP + CoA + H(+)
Not found in this genome: PanB (COG0413), PanD (COG0853), GadA (COG0076), PanC (COG0414), aPPS (COG1701), PanK (COG5146), PoK (COG1829), CAB4 (COG1019)

Pathway or system: Pantothenate/CoA biosynthesis.
